Organism: Sphingomonas prati. Proteins placed by automatic annotation (unreviewed entries).

Member: L-erythrulose-1-phosphate isomerase (EC 5.3.1.33). Genes: tpiA (FHS99_002122, A0A7W9BT36)
  L-erythrulose 1-phosphate = D-erythrulose 4-phosphate [RHEA:49588]

Pathway: erythritol degradation (carbohydrate metabolism) in Sphingomonas prati.
